# Ribosome - Flavobacterium anhuiense
KEGG pathway fjg03010
Organism: Flavobacterium anhuiense (Prokaryotes > Bacteria > Bacteroidota > Flavobacterium)
Projected from a reference pathway through KEGG orthologs, so not all of it need apply to this organism.
Class: Genetic Information Processing > Translation

Genes
  BB050_00619: 16S ribosomal RNA [K01977]
  BB050_02046: 16S ribosomal RNA [K01977]
  BB050_02481: 16S ribosomal RNA [K01977]
  BB050_02486: 16S ribosomal RNA [K01977]
  BB050_03626: 16S ribosomal RNA [K01977]
  BB050_00616: 23S ribosomal RNA [K01980]
  BB050_02049: 23S ribosomal RNA [K01980]
  BB050_02484: 23S ribosomal RNA [K01980]
  BB050_02489: 23S ribosomal RNA [K01980]
  BB050_03629: 23S ribosomal RNA [K01980]
  BB050_00615: 5S ribosomal RNA [K01985]
  BB050_02050: 5S ribosomal RNA [K01985]
  BB050_02485: 5S ribosomal RNA [K01985]
  BB050_02490: 5S ribosomal RNA [K01985]
  BB050_03630: 5S ribosomal RNA [K01985]
  rpsA (BB050_03653): 30S ribosomal protein S1 [K02945]
  rpsB (BB050_01003): 30S ribosomal protein S2 [K02967]
  rpsC (BB050_02127): 30S ribosomal protein S3 [K02982]
  rpsD (BB050_02145): 30S ribosomal protein S4 [K02986]
  rpsE (BB050_02138): 30S ribosomal protein S5 [K02988]
  rpsF (BB050_04305): 30S ribosomal protein S6 [K02990]
  rpsG (BB050_02118): 30S ribosomal protein S7 [K02992]
  rpsH (BB050_02135): 30S ribosomal protein S8 [K02994]
  rpsI (BB050_01002): 30S ribosomal protein S9 [K02996]
  rpsJ (BB050_02120): 30S ribosomal protein S10 [K02946]
  rpsK (BB050_02144): 30S ribosomal protein S11 [K02948]
  rpsL (BB050_02117): 30S ribosomal protein S12 [K02950]
  rpsM (BB050_02143): 30S ribosomal protein S13 [K02952]
  rpsN2 (BB050_02134): Alternate 30S ribosomal protein S14 [K02954]
  rpsO (BB050_01173): 30S ribosomal protein S15 [K02956]
  rpsP (BB050_01322): 30S ribosomal protein S16 [K02959]
  rpsQ (BB050_02130): 30S ribosomal protein S17 [K02961]
  rpsR (BB050_04304): 30S ribosomal protein S18 [K02963]
  rpsS (BB050_02125): 30S ribosomal protein S19 [K02965]
  rpsT (BB050_02627): 30S ribosomal protein S20 [K02968]
  rpsU (BB050_00671): 30S ribosomal protein S21 [K02970]
  rplA (BB050_00660): 50S ribosomal protein L1 [K02863]
  rplB (BB050_02124): 50S ribosomal protein L2 [K02886]
  rplC (BB050_02121): 50S ribosomal protein L3 [K02906]
  rplD (BB050_02122): 50S ribosomal protein L4 [K02926]
  rplE (BB050_02133): 50S ribosomal protein L5 [K02931]
  rplF (BB050_02136): 50S ribosomal protein L6 [K02933]
  rplJ (BB050_00659): 50S ribosomal protein L10 [K02864]
  rplK (BB050_00661): 50S ribosomal protein L11 [K02867]
  rplL (BB050_00658): 50S ribosomal protein L7/L12 [K02935]
  rplM (BB050_01001): 50S ribosomal protein L13 [K02871]
  rplN (BB050_02131): 50S ribosomal protein L14 [K02874]
  rplO (BB050_02140): 50S ribosomal protein L15 [K02876]
  rplP (BB050_02128): 50S ribosomal protein L16 [K02878]
  rplQ (BB050_02147): 50S ribosomal protein L17 [K02879]
  rplR (BB050_02137): 50S ribosomal protein L18 [K02881]
  rplS (BB050_00462): 50S ribosomal protein L19 [K02884]
  rplT (BB050_02477): 50S ribosomal protein L20 [K02887]
  rplU (BB050_01073): 50S ribosomal protein L21 [K02888]
  rplV (BB050_02126): 50S ribosomal protein L22 [K02890]
  rplW (BB050_02123): 50S ribosomal protein L23 [K02892]
  rplX (BB050_02132): 50S ribosomal protein L24 [K02895]
  rplY (BB050_01474): 50S ribosomal protein L25 [K02897]
  rpmA (BB050_01072): 50S ribosomal protein L27 [K02899]
  rpmB (BB050_02582): 50S ribosomal protein L28 [K02902]
  rpmC (BB050_02129): 50S ribosomal protein L29 [K02904]
  rpmD (BB050_02139): 50S ribosomal protein L30 [K02907]
  rpmE2 (BB050_02395): 50S ribosomal protein L31 type B [K02909]
  rpmF (BB050_01901): 50S ribosomal protein L32 [K02911]
  rpmG (BB050_02583): 50S ribosomal protein L33 [K02913]
  rpmH (BB050_02405): 50S ribosomal protein L34 [K02914]
  rpmI (BB050_02478): 50S ribosomal protein L35 [K02916]
